RrC21202_p1 targets
Raphanus raphanistrum, PlantRegMap

Method: promoter scan with the factor's binding motif, no further support

Genes with the motif in their promoter (2230):
RrC10008_p1, RrC1003_p6, RrC1005_p2, RrC1005_p5, RrC10062_p1, RrC10079_p5, RrC10087_p1, RrC10087_p2, RrC10089_p1, RrC10090_p1, RrC100_p2, RrC100_p4, RrC10108_p1, RrC1014_p2, RrC1014_p4, RrC1016_p4, RrC10185_p1, RrC10194_p2, RrC1019_p2, RrC1019_p3, RrC1023_p3, RrC10240_p1, RrC10242_p1, RrC10244_p1, RrC10250_p1,
RrC10253_p1, RrC10253_p2, RrC1025_p2, RrC1026_p3, RrC1026_p4, RrC10282_p1, RrC10285_p3, RrC10296_p1, RrC10298_p2, RrC102_p6, RrC10305_p1, RrC10307_p1, RrC1030_p2, RrC10316_p1, RrC1033_p1, RrC10342_p1, RrC10345_p1, RrC10347_p1, RrC1035_p3, RrC10367_p1, RrC1037_p5, RrC1038_p5, RrC10393_p2, RrC10450_p1, RrC1046_p5,
RrC1046_p7, RrC10480_p2, RrC1048_p3, RrC10490_p1, RrC10494_p1, RrC1049_p1, RrC1051_p4, RrC10528_p1, RrC10536_p1, RrC10541_p1, RrC10555_p1, RrC10585_p2, RrC10604_p1, RrC10630_p1, RrC10647_p2, RrC10649_p1, RrC10654_p3, RrC10679_p1, RrC10699_p1, RrC10720_p1, RrC10727_p1, RrC10733_p1, RrC1073_p2, RrC10753_p1, RrC10803_p1,
RrC10824_p1, RrC10827_p2, RrC10832_p1, RrC1083_p1, RrC10844_p1, RrC1086_p2, RrC10872_p1, RrC10882_p1, RrC108_p1, RrC108_p6, RrC10925_p1, RrC1092_p2, RrC1092_p3, RrC10935_p1, RrC10971_p2, RrC1098_p2, RrC10998_p3, RrC1099_p3, RrC11005_p1, RrC1100_p3, RrC1100_p4, RrC1100_p5, RrC11010_p1, RrC11043_p2, RrC1105_p2,
RrC11070_p1, RrC11084_p1, RrC11096_p1, RrC110_p4, RrC11100_p1, RrC11120_p2, RrC11136_p1, RrC1115_p5, RrC1117_p6, RrC11186_p1, RrC111_p1, RrC111_p10, RrC1121_p6, RrC1122_p2, RrC11245_p2, RrC1124_p5, RrC11311_p1, RrC11320_p1, RrC11325_p1, RrC1132_p2, RrC1135_p1, RrC11413_p2, RrC11415_p2, RrC11426_p1, RrC1143_p3,
RrC11446_p1, RrC11450_p1, RrC11454_p2, RrC1145_p2, RrC1146_p2, RrC1147_p2, RrC1147_p3, RrC11482_p1, RrC11485_p2, RrC11491_p1, RrC11494_p2, RrC114_p3, RrC11505_p1, RrC11514_p1, RrC11528_p1, RrC1152_p3, RrC1152_p5, RrC11530_p2, RrC1153_p6, RrC11541_p2, RrC11552_p1, RrC1156_p6, RrC11574_p3, RrC11580_p2, RrC11622_p1,
RrC1163_p5, RrC11645_p1, RrC11649_p1, RrC11656_p1, RrC1167_p1, RrC1168_p1, RrC116_p6, RrC11700_p2, RrC11708_p2, RrC11712_p1, RrC11713_p1, RrC11714_p3, RrC1172_p5, RrC11798_p1, RrC1179_p5, RrC117_p1, RrC117_p10, RrC117_p3, RrC11800_p1, RrC11812_p1, RrC1181_p4, RrC11827_p3, RrC11827_p4, RrC11835_p1, RrC11838_p1,
RrC1183_p3, RrC1184_p3, RrC1184_p4, RrC11852_p1, RrC11868_p1, RrC1186_p2, RrC11885_p2, RrC1188_p1, RrC11906_p1, RrC1190_p2, RrC11914_p1, RrC1192_p4, RrC11937_p2, RrC1196_p1, RrC11971_p2, RrC11993_p2, RrC11_p12, RrC11_p13, RrC11_p2, RrC1201_p1, RrC12036_p1, RrC1203_p3, RrC1205_p1, RrC1205_p4, RrC12073_p2,
RrC12102_p1, RrC12106_p2, RrC1212_p5, RrC12146_p1, RrC1214_p2, RrC12153_p1, RrC1217_p5, RrC12182_p2, RrC12189_p1, RrC1218_p1, RrC1218_p2, RrC12199_p2, RrC121_p4, RrC12214_p1, RrC12216_p1, RrC12225_p1, RrC12283_p3, RrC1230_p2, RrC1233_p3, RrC1234_p1, RrC1234_p2, RrC12379_p1, RrC12396_p2, RrC1239_p1, RrC1241_p2,
RrC1244_p3, RrC12451_p1, RrC1245_p1, RrC12460_p2, RrC1246_p6, RrC12488_p1, RrC12490_p2, RrC1249_p4, RrC124_p1, RrC12505_p1, RrC12510_p2, RrC12510_p3, RrC12511_p2, RrC12512_p1, RrC1252_p2, RrC12549_p2, RrC12555_p1, RrC12555_p2, RrC125_p1, RrC12661_p1, RrC126_p7, RrC1270_p2, RrC1273_p2, RrC1273_p5, RrC12742_p1,
RrC12761_p3, RrC127_p3, RrC12803_p2, RrC12803_p3, RrC12819_p1, RrC1281_p5, RrC1282_p1, RrC1282_p6, RrC12835_p1, RrC1284_p7, RrC12857_p1, RrC12884_p1, RrC12888_p2, RrC12895_p1, RrC128_p2, RrC128_p5, RrC12902_p1, RrC12904_p1, RrC12960_p1, RrC1296_p1, RrC12971_p1, RrC1300_p1, RrC13017_p2, RrC13029_p1, RrC1307_p7,
RrC13086_p1, RrC13086_p2, RrC1308_p4, RrC13097_p1, RrC1310_p5, RrC1310_p6, RrC13111_p1, RrC1311_p3, RrC13121_p2, RrC13129_p1, RrC1313_p4, RrC13153_p1, RrC1315_p3, RrC1317_p4, RrC13189_p1, RrC13205_p1, RrC13208_p2, RrC1321_p3, RrC13220_p2, RrC13239_p1, RrC13261_p3, RrC13267_p1, RrC1326_p2, RrC13274_p1, RrC132_p1,
RrC1332_p3, RrC13331_p1, RrC1333_p5, RrC13350_p1, RrC1336_p2, RrC1337_p1, RrC1337_p5, RrC13385_p2, RrC13386_p2, RrC13412_p1, RrC1342_p3, RrC1344_p4, RrC1346_p3, RrC13472_p1, RrC1352_p2, RrC13554_p1, RrC1356_p2, RrC13575_p2, RrC13581_p1, RrC13582_p1, RrC13595_p1, RrC13606_p1, RrC13609_p2, RrC1360_p2, RrC13641_p1,
RrC1364_p2, RrC1364_p5, RrC13650_p1, RrC13658_p1, RrC1365_p3, RrC13663_p1, RrC13671_p1, RrC13679_p1, RrC13688_p2, RrC1369_p2, RrC1370_p3, RrC1371_p3, RrC1372_p3, RrC1372_p6, RrC1373_p4, RrC13758_p1, RrC13766_p2, RrC1376_p1, RrC1377_p6, RrC137_p4, RrC13854_p1, RrC13874_p1, RrC138_p2, RrC138_p7, RrC138_p8,
RrC1390_p2, RrC1390_p3, RrC13928_p1, RrC13986_p1, RrC139_p4, RrC13_p10, RrC13_p11, RrC13_p6, RrC14019_p2, RrC14029_p1, RrC1402_p2, RrC1406_p1, RrC14090_p1, RrC14092_p1, RrC1412_p2, RrC1415_p3, RrC14168_p1, RrC1416_p3, RrC14186_p3, RrC14191_p2, RrC14200_p1, RrC14207_p1, RrC14270_p1, RrC1427_p1, RrC142_p1,
RrC14309_p1, RrC1431_p3, RrC14324_p2, RrC1432_p5, RrC14373_p1, RrC1439_p1, RrC143_p6, RrC1440_p1, RrC1441_p3, RrC14433_p1, RrC14437_p2, RrC1443_p6, RrC1444_p2, RrC14454_p1, RrC14457_p1, RrC14458_p1, RrC1445_p2, RrC14488_p2, RrC1448_p1, RrC14503_p1, RrC14514_p1, RrC14523_p1, RrC14531_p1, RrC1454_p1, RrC14588_p1,
RrC1459_p2, RrC14656_p2, RrC1467_p5, RrC146_p6, RrC14716_p1, RrC14741_p2, RrC1475_p4, RrC1476_p1, RrC1476_p5, RrC14779_p2, RrC1477_p1, RrC1479_p1, RrC14827_p1, RrC14827_p2, RrC14844_p4, RrC14880_p1, RrC148_p3, RrC14929_p1, RrC1492_p1, RrC1492_p3, RrC1495_p3, RrC14962_p1, RrC14962_p2, RrC14969_p1, RrC14_p15,
RrC14_p4, RrC15005_p1, RrC15031_p2, RrC15039_p1, RrC1504_p2, RrC15064_p1, RrC1508_p4, RrC15134_p2, RrC1514_p4, RrC1516_p5, RrC1516_p6, RrC15175_p1, RrC15176_p1, RrC1519_p4, RrC1523_p2, RrC15312_p1, RrC1531_p2, RrC15348_p1, RrC1535_p2, RrC1539_p4, RrC1539_p5, RrC15406_p1, RrC15407_p1, RrC1543_p1, RrC1544_p5,
RrC1544_p6, RrC15477_p1, RrC1551_p4, RrC15545_p1, RrC15551_p2, RrC15565_p1, RrC15576_p1, RrC15635_p1, RrC15637_p1, RrC1563_p3, RrC15658_p1, RrC15673_p1, RrC15693_p1, RrC1569_p4, RrC156_p10, RrC15725_p1, RrC15748_p2, RrC1577_p6, RrC1579_p2, RrC157_p2, RrC1583_p3, RrC1585_p2, RrC1585_p3, RrC1590_p1, RrC15910_p1,
RrC1594_p3, RrC15962_p1, RrC15962_p2, RrC15_p15, RrC15_p3, RrC15_p5, RrC15_p6, RrC1606_p3, RrC1609_p6, RrC160_p5, RrC16100_p1, RrC16110_p1, RrC16114_p1, RrC16116_p2, RrC1612_p3, RrC16146_p1, RrC16149_p1, RrC1618_p2, RrC16243_p1, RrC16263_p1, RrC16299_p1, RrC16301_p1, RrC16304_p2, RrC16312_p1, RrC16317_p1,
RrC1633_p3, RrC1634_p4, RrC1635_p2, RrC163_p5, RrC163_p6, RrC16422_p2, RrC16478_p1, RrC16490_p1, RrC16491_p2, RrC16497_p1, RrC164_p6, RrC1650_p3, RrC16521_p1, RrC16566_p1, RrC165_p4, RrC1660_p7, RrC1661_p3, RrC1664_p3, RrC16657_p1, RrC16672_p1, RrC16779_p1, RrC1680_p4, RrC1682_p6, RrC16887_p1, RrC168_p2,
RrC1690_p4, RrC1693_p3, RrC1696_p1, RrC16977_p1, RrC16978_p1, RrC16_p13, RrC17019_p1, RrC1706_p1, RrC17074_p1, RrC1707_p2, RrC17085_p1, RrC1709_p3, RrC1711_p2, RrC1712_p5, RrC1717_p4, RrC1717_p5, RrC17193_p1, RrC17244_p1, RrC17259_p3, RrC17280_p1, RrC17288_p1, RrC1728_p1, RrC1728_p2, RrC1729_p3, RrC17316_p1,
RrC1731_p1, RrC1731_p3, RrC17321_p1, RrC17325_p2, RrC17343_p1, RrC17346_p1, RrC17364_p1, RrC1737_p1, RrC1739_p5, RrC173_p12, RrC1743_p6, RrC17444_p1, RrC1746_p1, RrC17472_p1, RrC17472_p2, RrC174_p6, RrC174_p7, RrC174_p8, RrC174_p9, RrC1750_p1, RrC17518_p2, RrC17519_p2, RrC17519_p3, RrC1755_p5, RrC1756_p1,
RrC1757_p5, RrC1758_p8, RrC17607_p1, RrC17659_p1, RrC17675_p1, RrC17697_p1, RrC17697_p2, RrC1769_p1, RrC1770_p5, RrC17712_p1, RrC17717_p1, RrC1771_p3, RrC1771_p4, RrC17743_p1, RrC1777_p4, RrC17801_p1, RrC1780_p1, RrC17833_p1, RrC17834_p1, RrC17860_p1, RrC178_p9, RrC17922_p1, RrC17951_p2, RrC1798_p5, RrC179_p4,
RrC18008_p1, RrC18022_p1, RrC1804_p4, RrC1807_p2, RrC18144_p1, RrC1815_p5, RrC18161_p1, RrC18171_p1, RrC1817_p1, RrC18181_p1, RrC1818_p2, RrC1818_p3, RrC1819_p1, RrC181_p10, RrC18221_p1, RrC1822_p1, RrC1822_p2, RrC1822_p3, RrC1823_p2, RrC1824_p2, RrC18255_p1, RrC18255_p2, RrC1826_p3, RrC1827_p5, RrC182_p4,
RrC18312_p1, RrC18312_p2, RrC18327_p1, RrC1836_p1, RrC1836_p6, RrC1838_p1, RrC1842_p3, RrC18453_p2, RrC18458_p1, RrC1847_p2, RrC184_p3, RrC18516_p1, RrC1852_p4, RrC18537_p1, RrC1853_p2, RrC1853_p9, RrC18607_p1, RrC18649_p1, RrC186_p4, RrC18741_p1, RrC1874_p2, RrC18761_p1, RrC18778_p1, RrC18791_p1, RrC187_p1,
RrC18805_p1, RrC1881_p4, RrC18846_p1, RrC18846_p2, RrC1884_p6, RrC18851_p2, RrC18862_p1, RrC18864_p1, RrC1887_p4, RrC188_p7, RrC1891_p1, RrC1891_p3, RrC18921_p1, RrC18931_p1, RrC18955_p1, RrC18984_p2, RrC18986_p1, RrC189_p3, RrC18_p1, RrC18_p2, RrC19007_p1, RrC1902_p4, RrC1904_p5, RrC1905_p3, RrC1909_p1,
RrC1911_p5, RrC19120_p1, RrC19125_p1, RrC1915_p3, RrC1916_p1, RrC191_p3, RrC19206_p1, RrC19222_p1, RrC19227_p1, RrC19227_p2, RrC19229_p1, RrC1922_p4, RrC192_p7, RrC19367_p1, RrC1937_p3, RrC1940_p3, RrC19434_p1, RrC19442_p1, RrC1946_p4, RrC19479_p1, RrC1947_p3, RrC19508_p1, RrC19523_p1, RrC1953_p3, RrC19560_p1,
RrC1956_p6, RrC1962_p1, RrC1964_p2, RrC1965_p2, RrC1966_p3, RrC1966_p4, RrC19684_p1, RrC1971_p2, RrC19732_p1, RrC1978_p4, RrC19791_p2, RrC1980_p7, RrC1981_p5, RrC1984_p3, RrC19851_p1, RrC198_p5, RrC198_p6, RrC1990_p1, RrC1992_p2, RrC19941_p2, RrC1995_p4, RrC19969_p2, RrC199_p15, RrC199_p4, RrC199_p9,
RrC19_p7, RrC1_p12, RrC1_p16, RrC20018_p1, RrC2001_p5, RrC20029_p2, RrC2002_p4, RrC20030_p1, RrC2003_p5, RrC20098_p1, RrC2013_p5, RrC20184_p1, RrC2018_p3, RrC20241_p1, RrC20243_p1, RrC20296_p1, RrC2034_p2, RrC2036_p2, RrC2040_p1, RrC2055_p7, RrC20579_p1, RrC20585_p1, RrC2058_p1, RrC2058_p3, RrC20592_p1,
RrC2063_p1, RrC20649_p1, RrC20661_p1, RrC20677_p1, RrC2068_p3, RrC2068_p4, RrC20729_p1, RrC20740_p1, RrC2076_p2, RrC20866_p1, RrC2088_p1, RrC2090_p1, RrC2092_p5, RrC2093_p3, RrC2093_p4, RrC20948_p1, RrC2096_p3, RrC2097_p2, RrC2098_p3, RrC2100_p1, RrC21013_p1, RrC2102_p4, RrC2104_p3, RrC2104_p4, RrC21069_p1,
RrC21076_p1, RrC2108_p3, RrC210_p12, RrC21122_p1, RrC2118_p3, RrC2121_p2, RrC21220_p1, RrC21253_p1, RrC21263_p1, RrC21301_p2, RrC21317_p1, RrC2131_p1, RrC2132_p3, RrC2132_p4, RrC21372_p1, RrC213_p3, RrC213_p4, RrC213_p9, RrC2144_p1, RrC2144_p2, RrC2146_p4, RrC2149_p1, RrC2149_p3, RrC21502_p1, RrC21537_p1,
RrC2153_p1, RrC2153_p2, RrC21561_p1, RrC21561_p2, RrC2157_p2, RrC2157_p3, RrC21582_p1, RrC215_p1, RrC215_p4, RrC21618_p1, RrC2161_p2, RrC21645_p1, RrC21691_p1, RrC21704_p1, RrC2170_p1, RrC21760_p1, RrC21789_p1, RrC2179_p5, RrC2181_p6, RrC21836_p1, RrC2184_p1, RrC2188_p1, RrC2190_p4, RrC21935_p1, RrC21948_p1,
RrC2196_p2, RrC21973_p1, RrC2199_p1, RrC219_p2, RrC21_p10, RrC22006_p1, RrC22009_p1, RrC2205_p5, RrC2215_p3, RrC22202_p1, RrC2220_p1, RrC2222_p3, RrC22251_p1, RrC2233_p3, RrC2234_p3, RrC2237_p1, RrC2237_p4, RrC22380_p1, RrC223_p1, RrC22411_p1, RrC2249_p3, RrC22509_p1, RrC2253_p2, RrC2254_p7, RrC2258_p2,
RrC2259_p5, RrC2260_p4, RrC22614_p1, RrC2262_p2, RrC2264_p2, RrC2269_p5, RrC2271_p3, RrC2273_p1, RrC22770_p1, RrC2279_p4, RrC227_p3, RrC2287_p1, RrC2287_p4, RrC22913_p1, RrC2292_p3, RrC2293_p3, RrC2294_p1, RrC2295_p3, RrC2296_p1, RrC22994_p1, RrC229_p4, RrC229_p8, RrC23035_p1, RrC23067_p1, RrC2306_p1,
RrC2307_p1, RrC2307_p2, RrC23081_p1, RrC230_p1, RrC23120_p1, RrC23147_p2, RrC23189_p1, RrC2321_p3, RrC2332_p4, RrC2335_p3, RrC23363_p1, RrC23381_p1, RrC2339_p4, RrC233_p11, RrC2341_p3, RrC2356_p2, RrC23596_p1, RrC23600_p1, RrC23748_p1, RrC23776_p1, RrC23810_p1, RrC23855_p1, RrC2389_p1, RrC2395_p4, RrC2397_p4,
RrC23_p16, RrC23_p4, RrC2401_p4, RrC24021_p2, RrC2403_p1, RrC2403_p3, RrC2407_p5, RrC2409_p4, RrC24124_p1, RrC2412_p3, RrC2413_p3, RrC24145_p1, RrC2420_p1, RrC24218_p1, RrC2426_p1, RrC24333_p1, RrC24347_p1, RrC2437_p2, RrC2439_p4, RrC243_p6, RrC2447_p1, RrC24489_p1, RrC244_p8, RrC2452_p4, RrC24569_p1,
RrC2458_p6, RrC2461_p3, RrC2461_p4, RrC246_p2, RrC246_p4, RrC24707_p1, RrC2479_p2, RrC24825_p1, RrC248_p4, RrC24904_p1, RrC24910_p1, RrC2495_p2, RrC24970_p1, RrC24974_p1, RrC249_p2, RrC2500_p5, RrC2504_p2, RrC2506_p1, RrC250_p3, RrC2511_p2, RrC2520_p3, RrC2522_p6, RrC2524_p1, RrC2531_p3, RrC2531_p4,
RrC2536_p2, RrC253_p1, RrC25406_p1, RrC2542_p3, RrC25434_p1, RrC2545_p3, RrC25463_p1, RrC2548_p3, RrC25493_p1, RrC25516_p1, RrC25533_p1, RrC2556_p2, RrC2560_p2, RrC25625_p1, RrC2562_p2, RrC25633_p1, RrC2566_p3, RrC25703_p1, RrC25728_p1, RrC25730_p1, RrC25741_p1, RrC2575_p1, RrC2575_p3, RrC25768_p1, RrC2576_p4,
RrC2576_p5, RrC2579_p2, RrC257_p1, RrC257_p10, RrC2583_p1, RrC2584_p2, RrC2589_p2, RrC2591_p1, RrC2592_p1, RrC259_p4, RrC2600_p6, RrC2603_p3, RrC2604_p2, RrC26108_p1, RrC26123_p1, RrC2612_p1, RrC2613_p1, RrC2615_p1, RrC26193_p2, RrC26219_p1, RrC2625_p5, RrC2625_p6, RrC2626_p2, RrC2630_p3, RrC2632_p3,
RrC2634_p5, RrC2636_p5, RrC26376_p1, RrC2643_p2, RrC2644_p2, RrC26490_p1, RrC2650_p2, RrC26516_p1, RrC2651_p1, RrC26591_p1, RrC2663_p2, RrC26641_p1, RrC2669_p3, RrC2673_p2, RrC26842_p1, RrC26845_p1, RrC26860_p1, RrC2686_p1, RrC2691_p1, RrC2694_p2, RrC2707_p1, RrC27111_p1, RrC2711_p2, RrC2713_p3, RrC271_p2,
RrC272_p6, RrC27312_p1, RrC2744_p2, RrC2747_p2, RrC274_p5, RrC27509_p1, RrC2759_p3, RrC275_p1, RrC27608_p1, RrC27623_p1, RrC27713_p1, RrC27730_p1, RrC27732_p1, RrC2773_p3, RrC2775_p1, RrC2790_p1, RrC2791_p4, RrC2793_p2, RrC27963_p1, RrC2796_p4, RrC279_p5, RrC279_p6, RrC27_p2, RrC28046_p1, RrC2806_p5,
RrC28110_p1, RrC2816_p1, RrC2816_p2, RrC2818_p2, RrC28194_p1, RrC2819_p5, RrC281_p6, RrC281_p8, RrC281_p9, RrC28205_p1, RrC2823_p4, RrC2832_p1, RrC2832_p2, RrC28388_p1, RrC2839_p1, RrC283_p10, RrC283_p7, RrC2841_p2, RrC2848_p3, RrC28543_p1, RrC2854_p4, RrC28604_p1, RrC2864_p2, RrC286_p8, RrC286_p9,
RrC28704_p1, RrC2870_p1, RrC2871_p1, RrC28757_p2, RrC2877_p1, RrC28848_p1, RrC2899_p4, RrC29018_p1, RrC2903_p1, RrC2904_p1, RrC29067_p1, RrC2912_p1, RrC29151_p1, RrC29168_p1, RrC2920_p1, RrC2921_p1, RrC29242_p1, RrC2926_p1, RrC292_p10, RrC292_p5, RrC2930_p1, RrC2930_p4, RrC2934_p2, RrC2935_p3, RrC2935_p4,
RrC2937_p4, RrC2941_p4, RrC2942_p2, RrC29448_p1, RrC2944_p4, RrC2945_p3, RrC294_p1, RrC29508_p1, RrC2952_p1, RrC2956_p2, RrC295_p5, RrC295_p7, RrC295_p8, RrC29602_p1, RrC2961_p1, RrC2962_p1, RrC2964_p2, RrC2964_p3, RrC296_p4, RrC2973_p2, RrC2973_p3, RrC2973_p4, RrC2974_p2, RrC2976_p1, RrC2977_p3,
RrC29837_p1, RrC2993_p2, RrC29997_p1, RrC299_p1, RrC299_p4, RrC2_p12, RrC3008_p3, RrC3009_p3, RrC3017_p5, RrC30275_p1, RrC3041_p2, RrC3044_p2, RrC3054_p1, RrC3056_p1, RrC30624_p1, RrC3062_p3, RrC30642_p1, RrC3077_p3, RrC307_p8, RrC30847_p1, RrC3088_p2, RrC308_p6, RrC308_p7, RrC30928_p1, RrC3093_p2,
RrC30951_p1, RrC3095_p1, RrC31049_p1, RrC31159_p1, RrC31197_p1, RrC31273_p1, RrC313_p11, RrC313_p12, RrC3153_p6, RrC3154_p2, RrC315_p8, RrC3162_p1, RrC31751_p1, RrC3176_p1, RrC3177_p3, RrC3177_p4, RrC3177_p5, RrC3178_p2, RrC317_p5, RrC3183_p1, RrC31936_p1, RrC3193_p1, RrC319_p3, RrC31_p1, RrC32088_p1,
RrC320_p4, RrC3210_p2, RrC32147_p1, RrC3219_p1, RrC3225_p2, RrC3230_p1, RrC3253_p2, RrC3254_p2, RrC3254_p3, RrC3259_p1, RrC325_p4, RrC3264_p1, RrC3270_p2, RrC3273_p3, RrC3273_p4, RrC32744_p1, RrC3279_p2, RrC3279_p3, RrC327_p5, RrC3288_p3, RrC328_p3, RrC328_p4, RrC32_p7, RrC32_p8, RrC32_p9,
RrC3311_p1, RrC33142_p1, RrC33167_p1, RrC33177_p1, RrC331_p5, RrC33203_p1, RrC3328_p1, RrC332_p5, RrC3333_p3, RrC3338_p2, RrC3341_p4, RrC3347_p3, RrC33507_p1, RrC3353_p1, RrC3359_p1, RrC33619_p1, RrC3361_p2, RrC336_p7, RrC33718_p1, RrC3379_p2, RrC3381_p2, RrC33823_p1, RrC3384_p1, RrC3388_p1, RrC3391_p4,
RrC3393_p4, RrC3395_p1, RrC33972_p1, RrC3398_p3, RrC339_p7, RrC33_p9, RrC3400_p1, RrC34053_p1, RrC3406_p2, RrC340_p10, RrC340_p9, RrC341_p3, RrC34245_p1, RrC3427_p3, RrC34307_p1, RrC3431_p2, RrC34322_p1, RrC3441_p2, RrC34520_p1, RrC3456_p3, RrC34573_p1, RrC3457_p2, RrC34630_p1, RrC3465_p4, RrC3475_p4,
RrC3475_p5, RrC34824_p1, RrC3497_p1, RrC3499_p2, RrC349_p2, RrC349_p5, RrC3504_p1, RrC3507_p2, RrC3507_p4, RrC3508_p2, RrC3530_p2, RrC3533_p1, RrC353_p10, RrC35441_p1, RrC3545_p3, RrC354_p3, RrC3551_p3, RrC3554_p1, RrC35616_p1, RrC35638_p1, RrC356_p2, RrC3572_p2, RrC3579_p2, RrC3582_p2, RrC3582_p5,
RrC358_p4, RrC358_p5, RrC3590_p2, RrC35_p2, RrC360_p1, RrC3614_p3, RrC3615_p1, RrC3633_p1, RrC36386_p1, RrC363_p4, RrC36415_p1, RrC364_p2, RrC364_p3, RrC364_p4, RrC3657_p1, RrC3657_p2, RrC36632_p1, RrC3666_p4, RrC36687_p1, RrC36720_p1, RrC3679_p3, RrC3686_p2, RrC3690_p2, RrC3696_p2, RrC36986_p1,
RrC3698_p1, RrC3702_p1, RrC37043_p1, RrC3704_p3, RrC370_p2, RrC3713_p1, RrC3722_p2, RrC3723_p2, RrC372_p2, RrC372_p7, RrC3733_p1, RrC3733_p2, RrC373_p1, RrC3747_p1, RrC3758_p2, RrC3759_p2, RrC3766_p2, RrC376_p4, RrC3770_p1, RrC3774_p1, RrC3775_p3, RrC377_p5, RrC377_p7, RrC377_p9, RrC3785_p2,
RrC3797_p1, RrC37_p4, RrC380_p9, RrC3816_p3, RrC3822_p1, RrC3831_p3, RrC3834_p1, RrC3836_p2, RrC3846_p1, RrC3846_p2, RrC3855_p2, RrC38572_p1, RrC3859_p1, RrC3866_p1, RrC3868_p2, RrC38805_p1, RrC3895_p1, RrC38_p1, RrC3906_p3, RrC3913_p1, RrC3914_p1, RrC3919_p2, RrC3923_p1, RrC3923_p4, RrC3924_p1,
RrC3925_p1, RrC392_p3, RrC3933_p5, RrC39382_p1, RrC3939_p1, RrC3945_p4, RrC3952_p3, RrC3956_p3, RrC3960_p1, RrC3962_p2, RrC3973_p1, RrC3979_p2, RrC397_p3, RrC3984_p1, RrC3988_p1, RrC3993_p1, RrC3995_p4, RrC3998_p3, RrC39_p1, RrC39_p11, RrC4000_p1, RrC40011_p1, RrC40097_p1, RrC40144_p1, RrC40156_p1,
RrC4018_p1, RrC4022_p1, RrC4022_p2, RrC4028_p2, RrC4029_p4, RrC40370_p1, RrC4040_p2, RrC40412_p1, RrC404_p3, RrC40528_p1, RrC405_p3, RrC405_p4, RrC4063_p2, RrC4065_p1, RrC4072_p4, RrC407_p10, RrC4082_p3, RrC4090_p2, RrC4090_p3, RrC4093_p2, RrC4096_p3, RrC4097_p1, RrC40_p10, RrC4102_p2, RrC4109_p2,
RrC411_p3, RrC4130_p2, RrC4131_p2, RrC4137_p1, RrC4143_p3, RrC4151_p1, RrC4157_p2, RrC415_p2, RrC415_p5, RrC4161_p2, RrC416_p6, RrC4174_p1, RrC417_p4, RrC4183_p1, RrC4188_p1, RrC4188_p2, RrC418_p1, RrC418_p4, RrC41910_p1, RrC4193_p1, RrC4195_p1, RrC4195_p4, RrC4195_p5, RrC4195_p6, RrC4210_p1,
RrC421_p8, RrC421_p9, RrC4223_p3, RrC4235_p1, RrC4236_p2, RrC4239_p3, RrC4249_p1, RrC4253_p2, RrC4270_p5, RrC4270_p6, RrC4289_p2, RrC4295_p1, RrC4299_p1, RrC42_p4, RrC42_p5, RrC4304_p3, RrC4306_p1, RrC4309_p1, RrC430_p4, RrC430_p6, RrC432_p5, RrC433_p3, RrC4343_p1, RrC4349_p1, RrC4356_p1,
RrC4356_p5, RrC435_p5, RrC435_p9, RrC437_p1, RrC43812_p1, RrC4382_p1, RrC4382_p5, RrC4393_p3, RrC4393_p4, RrC4395_p1, RrC439_p5, RrC4400_p1, RrC4416_p4, RrC4417_p2, RrC441_p6, RrC4433_p3, RrC4439_p2, RrC4447_p2, RrC4462_p3, RrC4469_p1, RrC4470_p1, RrC4471_p2, RrC4471_p3, RrC4482_p1, RrC4497_p1,
RrC4497_p2, RrC4505_p4, RrC4518_p1, RrC451_p4, RrC451_p9, RrC45208_p1, RrC4547_p1, RrC4549_p2, RrC454_p4, RrC455_p5, RrC4565_p5, RrC4567_p1, RrC456_p1, RrC456_p4, RrC456_p7, RrC4570_p1, RrC4572_p1, RrC4573_p1, RrC457_p4, RrC4594_p1, RrC4596_p1, RrC4604_p2, RrC4611_p1, RrC4617_p2, RrC4617_p3,
RrC46182_p1, RrC463_p2, RrC4640_p2, RrC464_p6, RrC4651_p1, RrC465_p7, RrC4661_p4, RrC4661_p5, RrC4663_p5, RrC4664_p1, RrC4667_p4, RrC4676_p4, RrC467_p2, RrC4686_p1, RrC46_p7, RrC4700_p2, RrC4712_p1, RrC4713_p1, RrC4717_p2, RrC47211_p1, RrC4728_p1, RrC472_p4, RrC472_p6, RrC4732_p1, RrC4746_p1,
RrC4760_p2, RrC4766_p3, RrC4766_p4, RrC47807_p1, RrC4782_p3, RrC47_p10, RrC47_p14, RrC4802_p1, RrC4805_p1, RrC4812_p3, RrC4820_p1, RrC4827_p3, RrC482_p2, RrC482_p4, RrC4847_p1, RrC4847_p2, RrC4872_p3, RrC4879_p3, RrC487_p1, RrC4885_p3, RrC48_p2, RrC48_p3, RrC48_p9, RrC4923_p2, RrC492_p1,
RrC492_p6, RrC4943_p2, RrC4945_p2, RrC4949_p3, RrC494_p3, RrC4958_p5, RrC49599_p1, RrC4966_p3, RrC496_p4, RrC4981_p2, RrC4986_p2, RrC4986_p3, RrC4987_p2, RrC499_p5, RrC49_p6, RrC4_p23, RrC4_p24, RrC5009_p3, RrC5021_p1, RrC5028_p1, RrC502_p5, RrC5057_p1, RrC506_p1, RrC506_p2, RrC5071_p1,
RrC5074_p1, RrC50788_p1, RrC5091_p3, RrC5107_p1, RrC5110_p2, RrC5128_p2, RrC5130_p1, RrC513_p4, RrC5147_p2, RrC5148_p2, RrC5148_p3, RrC515_p4, RrC51619_p1, RrC5161_p2, RrC5167_p3, RrC5174_p2, RrC5175_p3, RrC5178_p2, RrC517_p2, RrC517_p3, RrC5201_p1, RrC5206_p1, RrC5216_p1, RrC5221_p2, RrC5227_p2,
RrC522_p2, RrC522_p8, RrC5235_p3, RrC5237_p1, RrC523_p5, RrC5248_p1, RrC524_p5, RrC5253_p2, RrC5253_p3, RrC525_p4, RrC5282_p1, RrC5283_p1, RrC5286_p2, RrC5287_p3, RrC528_p3, RrC528_p6, RrC52_p7, RrC5306_p2, RrC530_p1, RrC530_p3, RrC530_p4, RrC530_p5, RrC530_p8, RrC530_p9, RrC5326_p1,
RrC5341_p1, RrC5341_p3, RrC5347_p2, RrC5349_p1, RrC5350_p2, RrC5351_p2, RrC53544_p1, RrC5357_p1, RrC5365_p4, RrC5370_p3, RrC5376_p3, RrC5383_p1, RrC5385_p1, RrC538_p4, RrC538_p6, RrC538_p7, RrC5392_p2, RrC5400_p3, RrC5408_p2, RrC5410_p1, RrC5416_p1, RrC541_p2, RrC5421_p2, RrC5424_p1, RrC542_p1,
RrC543_p3, RrC5442_p2, RrC5464_p1, RrC546_p1, RrC5482_p3, RrC5484_p1, RrC5486_p4, RrC5490_p2, RrC5492_p1, RrC5497_p1, RrC5499_p2, RrC5511_p2, RrC5541_p3, RrC5541_p4, RrC5551_p1, RrC555_p1, RrC555_p7, RrC5561_p4, RrC5582_p1, RrC5582_p2, RrC5582_p3, RrC5585_p3, RrC55958_p1, RrC5595_p1, RrC55_p10,
RrC55_p11, RrC55_p3, RrC55_p4, RrC56285_p1, RrC5633_p2, RrC5639_p3, RrC5642_p3, RrC565_p7, RrC568_p1, RrC568_p2, RrC57167_p1, RrC5721_p1, RrC5725_p1, RrC574_p5, RrC5762_p1, RrC5772_p1, RrC5781_p3, RrC5783_p1, RrC5791_p3, RrC5792_p2, RrC5793_p3, RrC5795_p2, RrC5795_p3, RrC5795_p4, RrC579_p2,
RrC57_p4, RrC57_p6, RrC5800_p2, RrC5820_p3, RrC5826_p3, RrC5837_p3, RrC583_p2, RrC5845_p1, RrC584_p2, RrC5857_p1, RrC585_p4, RrC585_p5, RrC5874_p1, RrC5881_p2, RrC58852_p1, RrC5892_p3, RrC5907_p1, RrC5935_p2, RrC5936_p1, RrC5941_p3, RrC5943_p1, RrC5957_p3, RrC5958_p1, RrC5966_p1, RrC5975_p2,
RrC5979_p3, RrC597_p4, RrC5982_p1, RrC5984_p1, RrC5996_p2, RrC5996_p3, RrC59_p1, RrC59_p7, RrC6004_p1, RrC600_p6, RrC6010_p2, RrC6012_p1, RrC6014_p2, RrC6017_p2, RrC6027_p1, RrC602_p1, RrC602_p4, RrC6039_p2, RrC605_p4, RrC606_p1, RrC606_p2, RrC606_p4, RrC6078_p1, RrC6078_p2, RrC60858_p1,
RrC6094_p3, RrC6106_p2, RrC6107_p3, RrC610_p2, RrC610_p3, RrC6110_p1, RrC6110_p2, RrC611_p6, RrC6121_p2, RrC6148_p2, RrC614_p9, RrC6153_p1, RrC616_p4, RrC617_p8, RrC6180_p4, RrC6188_p1, RrC61_p9, RrC621_p2, RrC621_p3, RrC622_p4, RrC6231_p2, RrC623_p2, RrC623_p5, RrC6244_p1, RrC6257_p3,
RrC6259_p2, RrC6261_p2, RrC6275_p3, RrC6279_p2, RrC6284_p3, RrC62919_p1, RrC6292_p1, RrC6298_p3, RrC629_p9, RrC62_p9, RrC6307_p1, RrC630_p7, RrC6323_p1, RrC6323_p2, RrC6324_p1, RrC6336_p1, RrC6369_p2, RrC636_p4, RrC636_p6, RrC6370_p1, RrC6376_p1, RrC637_p4, RrC63970_p1, RrC639_p2, RrC6400_p1,
RrC6409_p3, RrC640_p7, RrC6413_p2, RrC641_p2, RrC642_p1, RrC6439_p2, RrC6439_p3, RrC6454_p2, RrC645_p1, RrC6461_p3, RrC6463_p2, RrC6463_p3, RrC6463_p4, RrC6468_p1, RrC6478_p2, RrC647_p7, RrC64_p2, RrC64_p3, RrC6508_p3, RrC6508_p4, RrC650_p8, RrC6511_p2, RrC6517_p1, RrC654_p1, RrC654_p4,
RrC6557_p2, RrC655_p6, RrC6560_p1, RrC6573_p1, RrC6579_p1, RrC6579_p2, RrC657_p2, RrC6584_p2, RrC6597_p1, RrC660_p1, RrC6610_p1, RrC6626_p1, RrC662_p5, RrC6637_p1, RrC6642_p3, RrC6653_p2, RrC666_p5, RrC6670_p2, RrC6670_p3, RrC668_p1, RrC66_p1, RrC66_p5, RrC6712_p2, RrC6722_p1, RrC6734_p2,
RrC6734_p3, RrC6770_p2, RrC6782_p1, RrC6798_p2, RrC6798_p4, RrC6799_p1, RrC6805_p1, RrC6808_p4, RrC6810_p1, RrC6810_p2, RrC6823_p3, RrC682_p2, RrC6833_p1, RrC6836_p3, RrC6840_p1, RrC6840_p2, RrC6843_p1, RrC6848_p2, RrC6851_p1, RrC6870_p2, RrC6872_p2, RrC688_p1, RrC689_p6, RrC6932_p2, RrC693_p1,
RrC693_p5, RrC694_p3, RrC695_p1, RrC6965_p2, RrC6975_p1, RrC6979_p1, RrC69_p1, RrC6_p3, RrC6_p5, RrC7004_p1, RrC7008_p1, RrC700_p6, RrC7019_p1, RrC701_p3, RrC7023_p4, RrC7028_p2, RrC7030_p1, RrC7034_p4, RrC7048_p1, RrC705_p2, RrC706_p3, RrC707_p7, RrC70_p11, RrC70_p12, RrC70_p4,
RrC7127_p2, RrC7168_p1, RrC716_p2, RrC716_p4, RrC7179_p2, RrC717_p2, RrC7186_p1, RrC7189_p1, RrC7199_p1, RrC71_p1, RrC7219_p1, RrC7220_p1, RrC725_p3, RrC7264_p1, RrC7267_p1, RrC726_p1, RrC7274_p1, RrC727_p1, RrC728_p4, RrC7304_p2, RrC7310_p1, RrC7312_p1, RrC7317_p2, RrC7334_p1, RrC7336_p1,
RrC7351_p1, RrC7358_p2, RrC7359_p2, RrC735_p5, RrC736_p6, RrC7370_p1, RrC738_p6, RrC7416_p2, RrC742_p3, RrC7430_p1, RrC7443_p3, RrC7457_p2, RrC7466_p1, RrC7470_p1, RrC7478_p3, RrC7482_p1, RrC748_p5, RrC7511_p1, RrC7511_p2, RrC7516_p1, RrC7516_p2, RrC7525_p1, RrC7525_p2, RrC7531_p2, RrC753_p2,
RrC7542_p1, RrC7552_p1, RrC7556_p1, RrC755_p4, RrC7562_p1, RrC7568_p2, RrC7574_p3, RrC7580_p1, RrC7580_p2, RrC7582_p1, RrC7589_p2, RrC7594_p2, RrC7603_p1, RrC7604_p1, RrC760_p6, RrC7610_p1, RrC7610_p2, RrC764_p7, RrC765_p1, RrC7661_p2, RrC7675_p1, RrC768_p3, RrC771_p3, RrC7759_p3, RrC7765_p1,
RrC7765_p2, RrC7765_p3, RrC7770_p2, RrC7771_p1, RrC777_p4, RrC778_p4, RrC7793_p1, RrC7798_p1, RrC780_p6, RrC7818_p3, RrC7818_p4, RrC781_p2, RrC781_p5, RrC7839_p1, RrC7852_p3, RrC7852_p4, RrC7858_p1, RrC7873_p1, RrC7884_p1, RrC7891_p1, RrC7898_p1, RrC7899_p1, RrC789_p1, RrC7913_p1, RrC7918_p1,
RrC791_p3, RrC791_p4, RrC7921_p1, RrC7921_p5, RrC792_p3, RrC793_p3, RrC7941_p3, RrC7982_p1, RrC798_p6, RrC7996_p1, RrC7996_p3, RrC7_p9, RrC8000_p1, RrC801_p4, RrC8027_p2, RrC802_p2, RrC804_p6, RrC8057_p2, RrC8058_p1, RrC8065_p2, RrC806_p7, RrC807_p1, RrC807_p2, RrC807_p3, RrC8085_p2,
RrC8093_p1, RrC809_p3, RrC809_p5, RrC8111_p1, RrC811_p5, RrC8129_p2, RrC8140_p1, RrC8146_p2, RrC8150_p2, RrC8172_p1, RrC8179_p2, RrC8188_p2, RrC8192_p1, RrC8196_p1, RrC81_p3, RrC81_p6, RrC8219_p1, RrC8231_p1, RrC8231_p3, RrC823_p1, RrC8242_p1, RrC824_p5, RrC824_p6, RrC8258_p1, RrC8259_p1,
RrC825_p2, RrC825_p4, RrC825_p5, RrC8263_p1, RrC826_p5, RrC8287_p2, RrC8294_p1, RrC829_p1, RrC829_p5, RrC82_p3, RrC8311_p1, RrC8320_p1, RrC8334_p1, RrC833_p1, RrC8345_p2, RrC8351_p3, RrC8360_p1, RrC836_p7, RrC8406_p3, RrC840_p1, RrC840_p7, RrC8415_p1, RrC841_p4, RrC841_p6, RrC8421_p1,
RrC8424_p1, RrC8427_p2, RrC845_p5, RrC8466_p2, RrC847_p5, RrC84_p1, RrC850_p2, RrC8522_p2, RrC852_p5, RrC8530_p1, RrC854_p4, RrC8554_p1, RrC8574_p1, RrC858_p2, RrC8594_p1, RrC860_p1, RrC860_p3, RrC862_p5, RrC8634_p1, RrC8686_p1, RrC869_p1, RrC86_p14, RrC86_p7, RrC8706_p1, RrC8720_p1,
RrC872_p1, RrC8736_p1, RrC873_p6, RrC8765_p2, RrC876_p3, RrC876_p4, RrC8780_p1, RrC8785_p1, RrC8785_p2, RrC879_p4, RrC87_p13, RrC87_p16, RrC8806_p3, RrC8813_p2, RrC8815_p1, RrC8815_p2, RrC881_p2, RrC881_p3, RrC8827_p3, RrC8835_p1, RrC883_p3, RrC884_p3, RrC886_p2, RrC8890_p2, RrC8898_p1,
RrC8905_p2, RrC8908_p1, RrC8928_p2, RrC892_p1, RrC8943_p1, RrC8948_p1, RrC894_p3, RrC896_p1, RrC896_p2, RrC896_p7, RrC8981_p1, RrC8988_p1, RrC8989_p1, RrC899_p4, RrC89_p8, RrC9009_p1, RrC901_p4, RrC901_p8, RrC902_p2, RrC9048_p1, RrC904_p3, RrC907_p1, RrC907_p3, RrC9085_p2, RrC908_p5,
RrC908_p6, RrC9094_p1, RrC9102_p3, RrC9163_p1, RrC9164_p2, RrC917_p6, RrC9188_p1, RrC918_p4, RrC9201_p2, RrC921_p4, RrC9234_p1, RrC9235_p1, RrC9262_p4, RrC9267_p1, RrC9271_p1, RrC928_p4, RrC9293_p1, RrC9316_p2, RrC931_p4, RrC9331_p1, RrC9350_p1, RrC9359_p1, RrC9362_p1, RrC9368_p2, RrC9379_p1,
RrC937_p8, RrC9389_p1, RrC938_p6, RrC93_p7, RrC9405_p1, RrC9424_p2, RrC9428_p1, RrC9429_p2, RrC942_p6, RrC943_p4, RrC943_p5, RrC9441_p1, RrC946_p4, RrC947_p1, RrC947_p4, RrC949_p6, RrC94_p6, RrC9510_p2, RrC951_p8, RrC9525_p1, RrC9541_p1, RrC9552_p1, RrC9555_p1, RrC9558_p1, RrC955_p2,
RrC9585_p1, RrC9587_p1, RrC958_p1, RrC9598_p1, RrC9622_p2, RrC9648_p1, RrC9653_p1, RrC9695_p3, RrC9696_p1, RrC971_p2, RrC9734_p2, RrC976_p7, RrC9774_p2, RrC9775_p2, RrC977_p3, RrC977_p4, RrC978_p3, RrC9830_p1, RrC9847_p1, RrC987_p2, RrC98_p8, RrC9908_p2, RrC9910_p1, RrC991_p4, RrC993_p4,
RrC9947_p2, RrC996_p1, RrC99_p3, RrC9_p13, RrC9_p7
